A KEGG organism pathway
Organism: Flavobacterium arcticum (Prokaryotes > Bacteria > Bacteroidota > Flavobacterium)
Derived from the reference map by orthology, which does not show that the pathway is active here.

[Reactions]
alpha-Aminopropiononitrile => Alanine. alpha-Aminopropiononitrile + 2 H2O <=> Alanine + Ammonia (R03542, EC 3.5.5.1). Catalysed by nitrilase: DVK85_10690.
gamma-Amino-gamma-cyanobutanoate => Glutamate. gamma-Amino-gamma-cyanobutanoate + 2 H2O <=> Glutamate + Ammonia (R01887, EC 3.5.5.1). Catalysed by nitrilase: DVK85_10690.
L-Asparagine => L-Aspartate. L-Asparagine + H2O <=> L-Aspartate + Ammonia (R00485, EC 3.5.1.1). Catalysed by L-asparaginase: DVK85_04305.
Dhurrin => (S)-4-Hydroxymandelonitrile. Dhurrin + H2O <=> (S)-4-Hydroxymandelonitrile + beta-D-Glucose (R10035, EC 3.2.1.21). Catalysed by beta-glucosidase: DVK85_01125, DVK85_03645, DVK85_11735.
Glycine <=> L-Serine. 5,10-Methylenetetrahydrofolate + Glycine + H2O <=> Tetrahydrofolate + L-Serine (R00945, EC 2.1.2.1). Catalysed by glycine hydroxymethyltransferase: DVK85_08965.
Prunasin => Mandelonitrile. Prunasin + H2O <=> Mandelonitrile + D-Glucose (R02558, EC 3.2.1.21). Catalysed by beta-glucosidase: DVK85_01125, DVK85_03645, DVK85_11735.
Amygdalin => Prunasin. Prunasin + D-Glucose <=> Amygdalin + H2O (R02985, EC 3.2.1.21). Catalysed by beta-glucosidase: DVK85_01125, DVK85_03645, DVK85_11735.
Lotaustralin => (2R)-2-Hydroxy-2-methylbutanenitrile. Lotaustralin + H2O <=> (2R)-2-Hydroxy-2-methylbutanenitrile + beta-D-Glucose (R10039, EC 3.2.1.21). Catalysed by beta-glucosidase: DVK85_01125, DVK85_03645, DVK85_11735.
Linamarin => Acetone cyanohydrin. Linamarin + H2O <=> Acetone cyanohydrin + beta-D-Glucose (R10040, EC 3.2.1.21). Catalysed by beta-glucosidase: DVK85_01125, DVK85_03645, DVK85_11735.

The pathway described above: Cyanoamino acid metabolism - Flavobacterium arcticum
KEGG pathway fat00460
Class: Metabolism > Metabolism of other amino acids
